A KEGG organism pathway
Organism: Streptomyces californicus (Prokaryotes > Bacteria > Actinomycetota > Streptomyces)
The steps and any description are KEGG's general ones. This genome's genes are matched to them by orthology.
Only part of this genome's gene assignments is listed here.

Reactions
- 1-Hydroxymethylnaphthalene => 1-Naphthaldehyde. 1-Hydroxymethylnaphthalene + NAD+ <=> 1-Naphthaldehyde + NADH + H+ (R06917, EC 1.1.1.1). Catalysed by S-(hydroxymethyl)glutathione dehydrogenase / alcohol dehydrogenase: I6J39_05665, I6J39_08590; alcohol dehydrogenase, propanol-preferring: I6J39_01485, adhP (I6J39_32005).
- (2-Naphthyl)methanol => 2-Naphthaldehyde. (2-Naphthyl)methanol + NAD+ <=> 2-Naphthaldehyde + NADH + H+ (R06927, EC 1.1.1.1). Catalysed by S-(hydroxymethyl)glutathione dehydrogenase / alcohol dehydrogenase: I6J39_05665, I6J39_08590; alcohol dehydrogenase, propanol-preferring: I6J39_01485, adhP.

The pathway described above: Naphthalene degradation - Streptomyces californicus
KEGG pathway scal00626
Class: Metabolism > Xenobiotics biodegradation and metabolism
